(R)-pantothenate biosynthesis in Gilliamella intestini

Class: Cofactor biosynthesis. Proteins placed by automatic annotation (unreviewed entries).

Sub-pathway: (R)-pantoate from 3-methyl-2-oxobutanoate
Step 1 of 2: 3-methyl-2-oxobutanoate hydroxymethyltransferase (EC 2.1.2.11). Genes: panB (GA0061080_103713, A0A1C4CFZ8)
  (6R)-5,10-methylene-5,6,7,8-tetrahydrofolate + 3-methyl-2-oxobutanoate + H2O = 2-dehydropantoate + (6S)-5,6,7,8-tetrahydrofolate [RHEA:11824]

Sub-pathway: (R)-pantothenate from (R)-pantoate and beta-alanine
Step 1 of 1: pantoate--beta-alanine ligase (AMP-forming) (EC 6.3.2.1). Genes: panC (GA0061080_103714, A0A1C4CFS0)
  (R)-pantoate + beta-alanine + ATP = (R)-pantothenate + AMP + diphosphate + H(+) [RHEA:10912]
